MapMan bin: Solute transport > channels > calcium-permeable channel (OSCA)
Species: Oryza alta
Database: MapMan bin assignment (PLAZA 5.0)
Identifier: 24.3.7
Parent bin: Solute transport > channels

Genes assigned to this bin (22):
- GWHGAZTO016031
- GWHGAZTO042058
- GWHGAZTO034668
- GWHGAZTO003236
- GWHGAZTO000390
- GWHGAZTO006940
- GWHGAZTO055604
- GWHGAZTO085398
- GWHGAZTO059278
- GWHGAZTO067482
- GWHGAZTO075893
- GWHGAZTO025951
- GWHGAZTO010001
- GWHGAZTO026459
- GWHGAZTO036503
- GWHGAZTO022022
- GWHGAZTO015626
- GWHGAZTO089739
- GWHGAZTO062238
- GWHGAZTO076368
- GWHGAZTO083572
- GWHGAZTO067828
